Fatty acid metabolism in Neophocaena asiaeorientalis asiaeorientalis

Class: Lipid metabolism. Proteins placed by automatic annotation (unreviewed entries).

Member: palmitoyl-CoA hydrolase (EC 3.1.2.2). Genes: ACOT11 (A0A341AX50)
  hexadecanoyl-CoA + H2O = hexadecanoate + CoA + H(+) [RHEA:16645]
  tetradecanoyl-CoA + H2O = tetradecanoate + CoA + H(+) [RHEA:40119]
  dodecanoyl-CoA + H2O = dodecanoate + CoA + H(+) [RHEA:30135]
  butanoyl-CoA + H2O = butanoate + CoA + H(+) [RHEA:40111]
Member: unspecific monooxygenase (EC 1.14.14.1). Genes: CYP2E1 (A0A341CU66)
  an organic molecule + reduced [NADPH--hemoprotein reductase] + O2 = an alcohol + oxidized [NADPH--hemoprotein reductase] + H2O + H(+) [RHEA:17149]
  (5Z,8Z,11Z,14Z,17Z)-eicosapentaenoate + reduced [NADPH--hemoprotein reductase] + O2 = 19-hydroxy-(5Z,8Z,11Z,14Z,17Z)-eicosapentaenoate + oxidized [NADPH--hemoprotein reductase] + H2O + H(+) [RHEA:39787]
  (5Z,8Z,11Z)-eicosatrienoate + reduced [NADPH--hemoprotein reductase] + O2 = 19-hydroxy-(5Z,8Z,11Z)-eicosatrienoate + oxidized [NADPH--hemoprotein reductase] + H2O + H(+) [RHEA:50076]
  dodecanoate + reduced [NADPH--hemoprotein reductase] + O2 = 11-hydroxydodecanoate + oxidized [NADPH--hemoprotein reductase] + H2O + H(+) [RHEA:39751]
  (4Z,7Z,10Z,13Z,16Z,19Z)-docosahexaenoate + reduced [NADPH--hemoprotein reductase] + O2 = 21-hydroxy-(4Z,7Z,10Z,13Z,16Z,19Z)-docosahexaenoate + oxidized [NADPH--hemoprotein reductase] + H2O + H(+) [RHEA:50088]
  tetradecanoate + reduced [NADPH--hemoprotein reductase] + O2 = 13-hydroxytetradecanoate + oxidized [NADPH--hemoprotein reductase] + H2O + H(+) [RHEA:50096]
Member: acetyl-CoA hydrolase (EC 3.1.2.1). Genes: ACOT12 (A0A341CA70)
  butanoyl-CoA + H2O = butanoate + CoA + H(+) [RHEA:40111]
  hexanoyl-CoA + H2O = hexanoate + CoA + H(+) [RHEA:40115]
  acetyl-CoA + H2O = acetate + CoA + H(+) [RHEA:20289]
Other members. Genes: PEDS1 (A0A341BUX7)
